Human immunodeficiency virus 1 infection - Mustela nigripes (black-footed ferret)
KEGG pathway mnp05170
Organism: Mustela nigripes (black-footed ferret) (Eukaryotes > Animals > Mammals > Carnivora)
The steps and any description are KEGG's general ones. This genome's genes are matched to them by orthology.
Class: Human Diseases > Infectious disease: viral

Human immunodeficiency virus type 1 (HIV-1) , the causative agent of AIDS (acquired immunodeficiency syndrome), is a lentivirus belonging to the Retroviridae family. The primary cell surface receptor for HIV-1, the CD4 protein, and the co-receptor for HIV-1, either CCR5 or CXCR4, are found on macrophages and T lymphocytes. At the earliest step, sequential binding of virus envelope (Env) glycoprotein gp120 to CD4 and the co-receptor CCR5 or CXCR4 facilitates HIV-1 entry and has the potential to trigger critical signaling that may favor viral replication. At advanced stages of the disease, HIV-1 infection results in dramatic induction of T-cell (CD4+ T and CD8+ T cell) apoptosis both in infected and uninfected bystander T cells, a hallmark of HIV-1 pathogenesis. On the contrary, macrophages are resistant to the cytopathic effect of HIV-1 and produce virus for longer periods of time.

Interactions and regulation (reference wiring, genes placed by orthology)
  BTRC group (BTRC, FBXW11, SKP1, CUL1, RBX1, 132001173 [FBXW1_11], 132013173 [SKP1], 132013360 [SKP1]) inhibits CD4 by ubiquitination.
  CXCR4 activates GNAI3 group (GNAI3, GNAI2, GNAI1, GNAO1), GNAQ/GNA11 and GNB1 group (GNB1, GNB2, GNB3, GNB4, GNB5, GNG2, GNG3, GNG4, GNG5, GNG7, GNG8, GNG10, GNG11, GNG12, GNG13, GNGT1, GNGT2, 132012969 [GNG5], 132017487 [GNG5], 132018736 [GNG10], 132020499 [GNG12]).
  CXCR4 indirectly activates TNF.
  GNAI3 group activates PIK3CD group (PIK3CD, PIK3CB, PIK3CA, PIK3R3, PIK3R2, PIK3R1).
  PIK3CD group activates PTK2 and HRAS group (HRAS, KRAS, NRAS, 132027717 [HRAS], 132002077 [NRAS]).
  PIK3CD group activates Phosphatidylinositol-3,4,5-trisphosphate.
  Phosphatidylinositol-3,4,5-trisphosphate activates AKT1/AKT2/AKT3.
  AKT1/AKT2/AKT3 inhibits BAD by phosphorylation.
  AKT1/AKT2/AKT3 indirectly activates MTOR and NFKB1/RELA.
  MTOR activates RPS6KB1/RPS6KB2 by phosphorylation.
  NFKB1/RELA indirectly activates FOS/JUN.
  PTK2 activates PTK2B.
  PTK2B binds PXN and CRK/CRKL.
  HRAS group activates RAF1.
  RAF1 activates MAP2K1/MAP2K2 by phosphorylation.
  MAP2K1/MAP2K2 activates MAPK1/MAPK3/132008541 [ERK] by phosphorylation.
  GNAQ/GNA11 activates PLCG1/PLCG2.
  PLCG1/PLCG2 activates D-myo-Inositol 1,4,5-trisphosphate and Diacylglycerol.
  Diacylglycerol indirectly activates PRKCA/PRKCB/PRKCG.
  D-myo-Inositol 1,4,5-trisphosphate activates ITPR1/ITPR2/ITPR3.
  TNF activates TNFRSF1B.
  TNFRSF1B indirectly inhibits BCL2L1.
  GNB1 group activates RAC1/RAC2/RAC3.
  RAC1/RAC2/RAC3 activates PAK1 group (PAK1, PAK2, PAK3, PAK4, PAK5, PAK6).
  PAK1 group activates LIMK1/LIMK2.
  LIMK1/LIMK2 activates CFL2/CFL1.
  132011251 [CCR5] activates GNAI3 group, GNAQ/GNA11 and GNB1 group.
  132011251 [CCR5] indirectly activates TNF.
  Calcium cation activates CALML4 group (CALML4, CALM1, CALML6, CALM3, CALM2, 132015160 [CALM], 132020019 [CALM], 132020856 [CALM]) and PRKCA/PRKCB/PRKCG.
  CALML4 group binds PPP3CC group (PPP3CC, PPP3CA, PPP3CB, PPP3R2).
  PPP3CC group activates NFATC1 group (NFATC1, NFATC2, NFATC3, NFATC4, 132012169 [NFATC3]) by dephosphorylation.
  TLR2 activates MYD88.
  MYD88 activates the complex of IRAK1 + IRAK4.
  The complex of IRAK1 + IRAK4 activates TRAF6.
  TRAF6 activates the complex of MAP3K7 + TAB1 + TAB2.
  The complex of MAP3K7 + TAB1 + TAB2 activates CHUK/IKBKB/IKBKG.
  The complex of MAP3K7 + TAB1 + TAB2 indirectly activates MAPK1/MAPK3/132008541 [ERK], MAPK14 group (MAPK14, MAPK13, MAPK11, MAPK12) and MAPK10/MAPK8/MAPK9.
  MAPK14 group activates FOS/JUN.
  FOS/JUN induces expression of TNF.
  TLR4 activates MYD88.
  NFKB1/RELA induces expression of 132008962 [IFNA] group (132008962 [IFNA], 132009102 [IFNA], 132009158 [IFNA], 132009205 [IFNA], 132009311 [IFNA], 132024131 [IFNA], 132024132 [IFNA], 132024134 [IFNA], 132025116 [IFNA], 132025119 [IFNA], 132025120 [IFNA], 132025121 [IFNA], 132025122 [IFNA], 132025123 [IFNA], 132025124 [IFNA]), IFNB1 and TNF.
  CGAS activates Cyclic GMP-AMP.
  Cyclic GMP-AMP activates STING1/132028570 [STING1].
  STING1/132028570 [STING1] activates TBK1.
  TBK1 activates IRF3 by phosphorylation.
  IRF3 induces expression of 132008962 [IFNA] group, IFNB1, SAMHD1 and 132023585 [TRIM5].
  TNF activates TNFRSF1A.
  TNFRSF1A activates the complex of RIPK1 + TRADD + TRAF5 and the complex of FADD + TRADD.
  The complex of FADD + TRADD activates CASP8.
  CASP8 activates CASP3 and BID.
  BID activates BAX and BAK1.
  BAK1 activates 132013022 [CYC]/132015876 [CYC].
  132013022 [CYC]/132015876 [CYC] activates CASP9.
  CASP9 activates CASP3.
  BAX activates 132013022 [CYC]/132015876 [CYC].
  The complex of RIPK1 + TRADD + TRAF5 + TRAF2 activates CHUK/IKBKB/IKBKG, MAP2K3/MAP2K6 and MAP2K7.
  MAP2K7 activates MAPK10/MAPK8/MAPK9 by phosphorylation.
  MAPK10/MAPK8/MAPK9 activates FOS/JUN.
  MAP2K3/MAP2K6 activates MAPK14 group by phosphorylation.
  FASLG activates FAS.
  FAS activates the complex of FADD + TRADD.
  BAD inhibits BCL2.
  BCL2 inhibits BAX and BAK1.
  The complex of CUL4A/CUL4B/132008017 [CUL4] + DDB1/131999908 [DDB1] + DCAF1 indirectly activates ATM/ATR.
  ATM/ATR activates CHEK1 by phosphorylation.
  CHEK1 activates WEE2/WEE1 by phosphorylation.
  CHEK1 inhibits CDC25C by phosphorylation.
  CDC25C activates CDK1 by dephosphorylation.
  WEE2/WEE1 inhibits CDK1 by phosphorylation.
  CD247 group (CD247, 132027477 [CD3E], 132027457 [CD3G], 132027468 [CD3D]) indirectly inhibits FASLG.
  The complex of TAP1/TAP2 + TAPBP binds the complex of PDIA3 + CALR.
  The complex of PDIA3 + CALR binds 132009006 [MHC1] group (132009006 [MHC1], 132017771 [MHC1], 132017773 [MHC1], 132017774 [MHC1], 132018094 [MHC1], 132018566 [MHC1], 132027438 [MHC1]).
  132009006 [MHC1] group binds B2M.
  132009006 [MHC1] group changes state to 132009006 [MHC1] group.
  132009006 [MHC1] group binds AP1B1 group (AP1B1, AP1G2, AP1G1, AP1M2, AP1M1, AP1S2, AP1S1, AP1S3).

Genes
  PIK3CD (132001008): phosphatidylinositol 4,5-bisphosphate 3-kinase catalytic subunit delta isoform isoform X1 [K00922; EC 2.7.1.153]
  PIK3CB (132010495): LOW QUALITY PROTEIN: phosphatidylinositol 4,5-bisphosphate 3-kinase catalytic subunit beta isoform [K00922; EC 2.7.1.153]
  PIK3CA (132012033): phosphatidylinositol 4,5-bisphosphate 3-kinase catalytic subunit alpha isoform [K00922; EC 2.7.1.153]
  PLCG1 (132021927): 1-phosphatidylinositol 4,5-bisphosphate phosphodiesterase gamma-1 isoform X1 [K01116; EC 3.1.4.11]
  CDK1 (132016243): cyclin-dependent kinase 1 [K02087; EC 2.7.11.22, 2.7.11.23]
  BAD (132019536): bcl2-associated agonist of cell death [K02158]
  BAX (132006078): apoptosis regulator BAX [K02159]
  BCL2 (132023669): apoptosis regulator Bcl-2 isoform X1 [K02161]
  CALML4 (131999557): calmodulin-like protein 4 [K02183]
  CALM1 (132000098): calmodulin-1 [K02183]
  CALML6 (132002170): calmodulin-like protein 6 [K02183]
  CALM3 (132005201): calmodulin-3 [K02183]
  132015160: calmodulin-1-like [K02183]
  132020019: calmodulin-like protein 3 [K02183]
  132020856: calmodulin-like [K02183]
  CALM2 (132021617): calmodulin-2 [K02183]
  CASP3 (132006389): caspase-3 [K02187; EC 3.4.22.56]
  CHEK1 (132026435): serine/threonine-protein kinase Chk1 isoform X1 [K02216; EC 2.7.11.1]
  FADD (132017355): FAS-associated death domain protein isoform X1 [K02373]
  NFKB1 (132001757): nuclear factor NF-kappa-B p105 subunit isoform X1 [K02580]
  PIK3R3 (132000809): phosphatidylinositol 3-kinase regulatory subunit gamma isoform X1 [K02649]
  PIK3R2 (132011173): phosphatidylinositol 3-kinase regulatory subunit beta [K02649]
  PIK3R1 (132028693): phosphatidylinositol 3-kinase regulatory subunit alpha isoform X1 [K02649]
  PRKCA (132003742): protein kinase C alpha type [K02677; EC 2.7.11.13]
  HRAS (132016391): GTPase HRas isoform X1 [K02833]
  132027717: LOW QUALITY PROTEIN: ras protein let-60-like [K02833]
  RIPK1 (132018518): receptor-interacting serine/threonine-protein kinase 1 [K02861; EC 2.7.11.1]
  132013173: S-phase kinase-associated protein 1-like [K03094]
  132013360: S-phase kinase-associated protein 1-like [K03094]
  SKP1 (132028518): S-phase kinase-associated protein 1 [K03094]
  TNF (132017188): tumor necrosis factor isoform X1 [K03156]
  TNFRSF1A (132019939): tumor necrosis factor receptor superfamily member 1A [K03158]
  TRADD (132006073): tumor necrosis factor receptor type 1-associated DEATH domain protein isoform X1 [K03171]
  TRAF2 (132024227): TNF receptor-associated factor 2 isoform X1 [K03173; EC 2.3.2.27]
  TRAF6 (132021320): TNF receptor-associated factor 6 [K03175; EC 2.3.2.27]
  CUL1 (132015602): cullin-1 [K03347]
  132001173: LOW QUALITY PROTEIN: beta-TrCP-like [K03362]
  BTRC (132016713): F-box/WD repeat-containing protein 1A isoform X1 [K03362]
  FBXW11 (132028419): F-box/WD repeat-containing protein 11 isoform X1 [K03362]
  RBX1 (132019190): E3 ubiquitin-protein ligase RBX1 [K03868; EC 2.3.2.32]
  ELOC (132014092): elongin-C [K03872]
  ELOB (132026996): elongin-B [K03873]
  132011251: C-C chemokine receptor type 5 [K04180]
  CXCR4 (132013919): C-X-C chemokine receptor type 4 [K04189]
  GNG12 (132000997): guanine nucleotide-binding protein G(I)/G(S)/G(O) subunit gamma-12 [K04347]
  132020499: guanine nucleotide-binding protein G(I)/G(S)/G(O) subunit gamma-12-like [K04347]
  PPP3CC (131999012): serine/threonine-protein phosphatase 2B catalytic subunit gamma isoform isoform X1 [K04348; EC 3.1.3.16]
  PPP3CA (132001718): protein phosphatase 3 catalytic subunit alpha isoform X1 [K04348; EC 3.1.3.16]
  PPP3CB (132016503): serine/threonine-protein phosphatase 2B catalytic subunit beta isoform isoform X1 [K04348; EC 3.1.3.16]
  RAF1 (132011570): RAF proto-oncogene serine/threonine-protein kinase isoform X1 [K04366; EC 2.7.11.1]
  MAP2K1 (131999543): dual specificity mitogen-activated protein kinase kinase 1 [K04368; EC 2.7.12.2]
  MAP2K2 (132010799): dual specificity mitogen-activated protein kinase kinase 2 isoform X1 [K04369; EC 2.7.12.2]
  132008541: mitogen-activated protein kinase 1-like [K04371; EC 2.7.11.24]
  MAPK1 (132023779): mitogen-activated protein kinase 1 [K04371; EC 2.7.11.24]
  MAPK3 (132026755): mitogen-activated protein kinase 3 [K04371; EC 2.7.11.24]
  FOS (132000157): protein c-Fos [K04379]
  FASLG (132026045): tumor necrosis factor ligand superfamily member 6 [K04389]
  FAS (132016209): tumor necrosis factor receptor superfamily member 6 [K04390]
  RAC1 (132026481): ras-related C3 botulinum toxin substrate 1 isoform X1 [K04392]
  CASP8 (132013450): caspase-8 isoform X1 [K04398; EC 3.4.22.61]
  CASP9 (132001514): caspase-9 isoform X1 [K04399; EC 3.4.22.62]
  TAB1 (132019209): TGF-beta-activated kinase 1 and MAP3K7-binding protein 1 isoform X1 [K04403]
  TAB2 (132018229): TGF-beta-activated kinase 1 and MAP3K7-binding protein 2 isoform X1 [K04404]
  PAK1 (132024667): serine/threonine-protein kinase PAK 1 [K04409; EC 2.7.11.1]
  PAK2 (132011906): serine/threonine-protein kinase PAK 2 [K04410; EC 2.7.11.1]
  MAP3K7 (132018302): mitogen-activated protein kinase kinase kinase 7 isoform X1 [K04427; EC 2.7.11.25]
  MAP2K7 (132010893): dual specificity mitogen-activated protein kinase kinase 7 isoform X1 [K04431; EC 2.7.12.2]
  MAP2K3 (132004567): dual specificity mitogen-activated protein kinase kinase 3 [K04432; EC 2.7.12.2]
  MAP2K6 (132004478): dual specificity mitogen-activated protein kinase kinase 6 isoform X1 [K04433; EC 2.7.12.2]
  CRK (132004503): adapter molecule crk isoform X1 [K04438]
  CRKL (132023406): crk-like protein [K04438]
  MAPK10 (132001060): mitogen-activated protein kinase 10 isoform X1 [K04440; EC 2.7.11.24]
  MAPK8 (132016577): mitogen-activated protein kinase 8 isoform X1 [K04440; EC 2.7.11.24]
  MAPK9 (132027429): mitogen-activated protein kinase 9 isoform X1 [K04440; EC 2.7.11.24]
  MAPK14 (132017920): mitogen-activated protein kinase 14 isoform X1 [K04441; EC 2.7.11.24]
  MAPK13 (132017921): mitogen-activated protein kinase 13 isoform X1 [K04441; EC 2.7.11.24]
  MAPK11 (132019083): mitogen-activated protein kinase 11 [K04441; EC 2.7.11.24]
  MAPK12 (132019085): mitogen-activated protein kinase 12 isoform X1 [K04441; EC 2.7.11.24]
  NFATC1 (132023704): nuclear factor of activated T-cells, cytoplasmic 1 isoform X1 [K04446]
  JUN (132000935): transcription factor Jun [K04448]
  AKT1 (132000311): RAC-alpha serine/threonine-protein kinase [K04456; EC 2.7.11.1]
  AKT2 (132005674): RAC-beta serine/threonine-protein kinase isoform X1 [K04456; EC 2.7.11.1]
  AKT3 (132025379): RAC-gamma serine/threonine-protein kinase [K04456; EC 2.7.11.1]
  CHUK (132016695): inhibitor of nuclear factor kappa-B kinase subunit alpha isoform X1 [K04467; EC 2.7.11.10]
  GNAO1 (132005670): guanine nucleotide-binding protein G(o) subunit alpha isoform X1 [K04534]
  GNB1 (132001826): guanine nucleotide-binding protein G(I)/G(S)/G(T) subunit beta-1 [K04536]
  GNB2 (132026562): guanine nucleotide-binding protein G(I)/G(S)/G(T) subunit beta-2 [K04537]
  GNB4 (132012030): guanine nucleotide-binding protein subunit beta-4 [K04538]
  GNB5 (131999766): guanine nucleotide-binding protein subunit beta-5 isoform X1 [K04539]
  GNG3 (132019950): guanine nucleotide-binding protein G(I)/G(S)/G(O) subunit gamma-3 [K04540]
  GNG4 (132016147): guanine nucleotide-binding protein G(I)/G(S)/G(O) subunit gamma-4 [K04541]
  GNG5 (132001069): guanine nucleotide-binding protein G(I)/G(S)/G(O) subunit gamma-5 [K04542]
  132012969: guanine nucleotide-binding protein G(I)/G(S)/G(O) subunit gamma-5-like [K04542]
  132017487: guanine nucleotide-binding protein G(I)/G(S)/G(O) subunit gamma-5 [K04542]
  GNG7 (132010751): guanine nucleotide-binding protein G(I)/G(S)/G(O) subunit gamma-7 [K04543]
  GNG8 (132005567): guanine nucleotide-binding protein G(I)/G(S)/G(O) subunit gamma-8 [K04544]
  132018736: guanine nucleotide-binding protein G(I)/G(S)/G(O) subunit gamma-10-like [K04545]
  GNG10 (132024511): guanine nucleotide-binding protein G(I)/G(S)/G(O) subunit gamma-10 [K04545]
  GNG11 (132015082): guanine nucleotide-binding protein G(I)/G(S)/G(O) subunit gamma-11 [K04546]
  GNG13 (132027069): guanine nucleotide-binding protein G(I)/G(S)/G(O) subunit gamma-13 [K04547]
  GNGT1 (132015083): guanine nucleotide-binding protein G(T) subunit gamma-T1 [K04548]
  GNGT2 (132003975): guanine nucleotide-binding protein G(I)/G(S)/G(O) subunit gamma-T2 [K04549]
  BCL2L1 (132021817): bcl-2-like protein 1 isoform X1 [K04570]
  GNAI3 (132001262): guanine nucleotide-binding protein G(i) subunit alpha-3 [K04630]
  GNAI2 (132011347): guanine nucleotide-binding protein G(i) subunit alpha-2 [K04630]
  GNAI1 (132015994): guanine nucleotide-binding protein G(i) subunit alpha-1 [K04630]
  GNAQ (132024788): guanine nucleotide-binding protein G(q) subunit alpha [K04634]
  GNA11 (132010764): guanine nucleotide-binding protein subunit alpha-11 [K04635]
  RPS6KB1 (132004290): ribosomal protein S6 kinase beta-1 isoform X1 [K04688; EC 2.7.11.1]
  RPS6KB2 (132017832): ribosomal protein S6 kinase beta-2 isoform X1 [K04688; EC 2.7.11.1]
  BID (132019997): BH3-interacting domain death agonist [K04726]
  ATM (132028698): serine-protein kinase ATM isoform X1 [K04728; EC 2.7.11.1]
  MYD88 (132011660): myeloid differentiation primary response protein MyD88 isoform X1 [K04729]
  IRAK1 (132007541): interleukin-1 receptor-associated kinase 1 isoform X1 [K04730; EC 2.7.11.1]
  IRAK4 (132019603): interleukin-1 receptor-associated kinase 4 isoform X1 [K04733; EC 2.7.11.1]
  NFKBIA (131999888): NF-kappa-B inhibitor alpha [K04734]
  RELA (132018657): transcription factor p65 [K04735]
  ITPR1 (132011514): inositol 1,4,5-trisphosphate receptor type 1 [K04958]
  ITPR2 (132019550): inositol 1,4,5-trisphosphate receptor type 2 isoform X1 [K04959]
  ITPR3 (132017890): inositol 1,4,5-trisphosphate receptor type 3 isoform X1 [K04960]
  TNFRSF1B (132001283): tumor necrosis factor receptor superfamily member 1B isoform X1 [K05141]
  TBK1 (132019462): serine/threonine-protein kinase TBK1 isoform X1 [K05410; EC 2.7.11.10]
  IRF3 (132005020): interferon regulatory factor 3 isoform X1 [K05411]
  132008962: interferon alpha-1/2-like [K05414]
  132009102: interferon alpha-1/2-like [K05414]
  132009158: interferon alpha-3-like [K05414]
  132009205: interferon alpha-1/2-like [K05414]
  132009311: interferon alpha-1/2-like [K05414]
  132024131: interferon alpha-1/2-like [K05414]
  132024132: interferon alpha-1/2-like [K05414]
  132024134: interferon alpha-1/2-like [K05414]
  132025116: interferon alpha-1/2-like [K05414]
  132025119: interferon alpha-1/2-like [K05414]
  132025120: interferon alpha-1/2-like [K05414]
  132025121: interferon alpha-1/2-like [K05414]
  132025122: interferon alpha-1/2-like [K05414]
  132025123: interferon alpha-1/2-like [K05414]
  132025124: interferon alpha-14-like [K05414]
  IFNB1 (132025125): interferon beta [K05415]
  TAP1 (132017858): antigen peptide transporter 1 [K05653; EC 7.4.2.14]
  TAP2 (132017855): antigen peptide transporter 2 isoform X1 [K05654; EC 7.4.2.14]
  PTK2 (132014328): focal adhesion kinase 1 isoform X1 [K05725; EC 2.7.10.2]
  PAK3 (132006661): serine/threonine-protein kinase PAK 3 isoform X1 [K05733; EC 2.7.11.1]
  PAK4 (132004757): serine/threonine-protein kinase PAK 4 [K05734; EC 2.7.11.1]
  PAK6 (131999625): serine/threonine-protein kinase PAK 6 [K05735; EC 2.7.11.1]
  PAK5 (132021731): serine/threonine-protein kinase PAK 5 [K05736; EC 2.7.11.1]
  LIMK1 (132026631): LIM domain kinase 1 isoform X1 [K05743; EC 2.7.11.1]
  LIMK2 (132023348): LIM domain kinase 2 isoform X1 [K05744; EC 2.7.11.1]
  PXN (132023227): paxillin isoform X1 [K05760]
  CFL2 (131999879): cofilin-2 [K05765]
  CFL1 (132018557): cofilin-1 isoform X1 [K05765]
  PLCG2 (132005665): 1-phosphatidylinositol 4,5-bisphosphate phosphodiesterase gamma-2 [K05859; EC 3.1.4.11]
  CDC25C (132028550): M-phase inducer phosphatase 3 isoform X1 [K05867; EC 3.1.3.48]
  132027981: G2\/mitotic-specific cyclin-B1-like [K05868]
  CCNB1 (132028696): G2\/mitotic-specific cyclin-B1 [K05868]
  PTK2B (131999727): protein-tyrosine kinase 2-beta isoform X1 [K05871; EC 2.7.10.2]
  PPP3R2 (132025071): calcineurin subunit B type 2 [K06268]
  132027468: T-cell surface glycoprotein CD3 delta chain [K06450]
  132027477: T-cell surface glycoprotein CD3 epsilon chain isoform X1 [K06451]
  132027457: T-cell surface glycoprotein CD3 gamma chain [K06452]
  CD247 (132026051): T-cell surface glycoprotein CD3 zeta chain isoform X1 [K06453]
  CD4 (132019914): T-cell surface glycoprotein CD4 isoform X1 [K06454]
  WEE2 (132015511): wee1-like protein kinase 2 [K06632; EC 2.7.11.1]
  WEE1 (132023206): wee1-like protein kinase [K06632; EC 2.7.11.1]
  ATR (132012171): serine/threonine-protein kinase ATR isoform X1 [K06640; EC 2.7.11.1]
  132009006: DLA class I histocompatibility antigen, A9/A9 alpha chain-like [K06751]
  132017771: DLA class I histocompatibility antigen, A9/A9 alpha chain-like [K06751]
  132017773: DLA class I histocompatibility antigen, A9/A9 alpha chain-like isoform X1 [K06751]
  132017774: LOW QUALITY PROTEIN: DLA class I histocompatibility antigen, A9/A9 alpha chain-like [K06751]
  132018094: popy Class I histocompatibility antigen, A-1 alpha chain-like [K06751]
  132018566: HLA class I histocompatibility antigen, alpha chain G-like [K06751]
  132027438: H-2 class I histocompatibility antigen, Q10 alpha chain-like isoform X1 [K06751]
  MTOR (132001170): serine/threonine-protein kinase mTOR [K07203; EC 2.7.11.1]
  IKBKB (132006530): inhibitor of nuclear factor kappa-B kinase subunit beta isoform X1 [K07209; EC 2.7.11.10]
  IKBKG (132006829): NF-kappa-B essential modulator isoform X1 [K07210]
  GNB3 (132019915): guanine nucleotide-binding protein G(I)/G(S)/G(T) subunit beta-3 [K07825]
  GNG2 (131999942): guanine nucleotide-binding protein G(I)/G(S)/G(O) subunit gamma-2 [K07826]
  KRAS (132019561): GTPase KRas isoform X1 [K07827]
  NRAS (132001334): GTPase NRas [K07828]
  132002077: LOW QUALITY PROTEIN: GTPase NRas-like [K07828]
  RAC2 (132019253): ras-related C3 botulinum toxin substrate 2 [K07860]
  RAC3 (132004336): ras-related C3 botulinum toxin substrate 3 isoform X1 [K07861]
  B2M (131999710): beta-2-microglobulin [K08055]
  PDIA3 (131999694): protein disulfide-isomerase A3 [K08056; EC 5.3.4.1]
  CALR (132011043): calreticulin [K08057]
  TAPBP (132017880): tapasin [K08058]
  132013022: cytochrome c, testis-specific [K08738]
  132015876: cytochrome c [K08738]
  TRAF5 (132025400): TNF receptor-associated factor 5 isoform X1 [K09849]
  TLR2 (132000985): toll-like receptor 2 [K10159]
  TLR4 (132024470): toll-like receptor 4 isoform X1 [K10160]
  CUL4A (132002981): cullin-4A [K10609]
  CUL4B (132007542): cullin-4B [K10609]
  132008017: cullin-4B-like [K10609]
  131999908: DNA damage-binding protein 1-like [K10610]
  DDB1 (132020361): DNA damage-binding protein 1 [K10610]
  RNF7 (132012178): RING-box protein 2 isoform X1 [K10611]
  CUL5 (132028765): cullin-5 [K10612]
  132023585: tripartite motif-containing protein 5-like [K10648; EC 2.3.2.27]
  DCAF1 (132011370): DDB1- and CUL4-associated factor 1 isoform X1 [K11789; EC 2.7.11.1]
  AP1G2 (131999807): AP-1 complex subunit gamma-1 [K12391]
  AP1G1 (132005757): AP-1 complex subunit gamma-1 [K12391]
  AP1B1 (132023307): AP-1 complex subunit beta-1 [K12392]
  AP1M2 (132010980): AP-1 complex subunit mu [K12393]
  AP1M1 (132011121): AP-1 complex subunit mu [K12393]
  AP1S2 (132006665): AP-1 complex subunit sigma 1/2 [K12394]
  AP1S1 (132026576): AP-1 complex subunit sigma 1/2 [K12394]
  AP1S3 (132013597): AP-1 complex subunit sigma-3 [K12395]
  STING1 (132028569): stimulator of interferon genes protein [K12654]
  132028570: stimulator of interferon genes protein-like [K12654]
  BAK1 (132017889): bcl-2 homologous antagonist/killer isoform X1 [K14021]
  NFATC2 (132022031): nuclear factor of activated T-cells, cytoplasmic 2 isoform X1 [K17332]
  NFATC3 (132005175): nuclear factor of activated T-cells, cytoplasmic 3 isoform X1 [K17333]
  132012169: LOW QUALITY PROTEIN: nuclear factor of activated T-cells, cytoplasmic 3-like [K17333]
  NFATC4 (131999851): nuclear factor of activated T-cells, cytoplasmic 4 isoform X1 [K17334]
  CGAS (132017214): cyclic GMP-AMP synthase [K17834; EC 2.7.7.86]
  PRKCB (132026832): protein kinase C beta type isoform X1 [K19662; EC 2.7.11.13]
  PRKCG (132004993): protein kinase C gamma type [K19663; EC 2.7.11.13]
  CCNB2 (131999246): G2\/mitotic-specific cyclin-B2 isoform X1 [K21770]
  CCNB3 (132007805): G2\/mitotic-specific cyclin-B3 isoform X1 [K21771]
  SAMHD1 (132021899): deoxynucleoside triphosphate triphosphohydrolase SAMHD1 [K22544; EC 3.1.5.-]
  TAPBPL (132019932): tapasin-related protein [K28445]
